# RNA biosynthesis > RNA polymerase II-dependent transcription > transcription co-activation > MEDIATOR complex > tail module > component MED2/MED29/MED32

Organism: Utricularia gibba
Source: MapMan bin assignment (PLAZA 5.0)

Genes assigned to this bin (1):
- unitig_37.g12818

Identifier: 15.3.4.4.3.1
Parent bin: RNA biosynthesis > RNA polymerase II-dependent transcription > transcription co-activation > MEDIATOR complex > tail module
